L-valine degradation in Rubricella aquisinus

Class: Amino-acid degradation. Proteins placed by automatic annotation (unreviewed entries).

Member: 3-hydroxyisobutyrate dehydrogenase (EC 1.1.1.31). Genes: FHS89_002719 (A0A840WNP3)
  3-hydroxy-2-methylpropanoate + NAD(+) = 2-methyl-3-oxopropanoate + NADH + H(+) [RHEA:17681]
